Acinetobacter_bereziniae_strain_XH901_SEED_model (emmamglass/reconstructor): Reactions with no subsystem (part 3 of 3)
Organism: Acinetobacter bereziniae
379 reactions and 244 genes.

246. 14-methyl-trans-hexa-dec-2-enoyl-ACP:NAD+ oxidoreductase (A-specific) (rxn05438_c0), EC 1.3.1.0
   NADH + H+ + 14-methyl-trans-hexa-dec-2-enoyl-ACP => NAD + 14-methyl-hexa-decanoyl-ACP  (cytosol_0)
   Genes: fig|106648.24.peg.552

247. 4-methyl-pentanoyl-ACP:malonyl-[acyl-carrier-protein] C-acyltransferase (decarboxylating) (rxn05413_c0), EC 2.3.1.0
   Malonyl-acyl-carrierprotein- + 4-methyl-pentanoyl-ACP => CO2 + ACP + 6-methyl-3-oxo-heptanoyl-ACP  (cytosol_0)
   Genes: unknown gene and fig|106648.24.peg.1493

248. 6-methyl-heptanoyl-ACP:malonyl-[acyl-carrier-protein] C-acyltransferase (decarboxylating) (rxn05417_c0), EC 2.3.1.0
   Malonyl-acyl-carrierprotein- + 6-methyl-heptanoyl-ACP => CO2 + ACP + 8-methyl-3-oxo-nonanoyl-ACP  (cytosol_0)
   Genes: fig|106648.24.peg.1493 and unknown gene

249. 12-methyl-tridecanoyl-ACP:malonyl-[acyl-carrier-protein] C-acyltransferase (decarboxylating) (rxn05429_c0), EC 2.3.1.0
   Malonyl-acyl-carrierprotein- + 12-methyl-tridecanoyl-ACP => CO2 + ACP + 14-methyl-3-oxo-pentadecanoyl-ACP  (cytosol_0)
   Genes: unknown gene and fig|106648.24.peg.1493

250. 5-methyl-hexanoyl-ACP:malonyl-[acyl-carrier-protein] C-acyltransferase (decarboxylating) (rxn05388_c0), EC 2.3.1.0
   Malonyl-acyl-carrierprotein- + 5-methyl-hexanoyl-ACP => CO2 + ACP + 7-methyl-3-oxo-octanoyl-ACP  (cytosol_0)
   Genes: fig|106648.24.peg.1493 and unknown gene

251. 7-methyl-3-oxo-octanoyl-ACP:NADP+ oxidoreductase (rxn05389_c0), EC 1.1.1.0
   NADPH + 7-methyl-3-oxo-octanoyl-ACP + H+ => 7-methyl-3-hydroxy-octanoyl-ACP + NADP  (cytosol_0)
   Genes: unknown gene

252. 7-methyl-3-hydroxy-octanoyl-ACP hydro-lyase (rxn05390_c0), EC 4.2.1.0
   7-methyl-3-hydroxy-octanoyl-ACP => 7-methyl-trans-oct-2-enoyl-ACP + H2O  (cytosol_0)
   Genes: unknown gene

253. 7-methyl-trans-oct-2-enoyl-ACP:NAD+ oxidoreductase (A-specific) (rxn05440_c0), EC 1.3.1.0
   NADH + H+ + 7-methyl-trans-oct-2-enoyl-ACP => NAD + 7-methyl-octanoyl-ACP  (cytosol_0)
   Genes: fig|106648.24.peg.552

254. 4-methyl-hexanoyl-ACP:malonyl-[acyl-carrier-protein] C-acyltransferase (decarboxylating) (rxn05363_c0), EC 2.3.1.0
   Malonyl-acyl-carrierprotein- + 4-methyl-hexanoyl-ACP => CO2 + ACP + 6-methyl-3-oxo-octanoyl-ACP  (cytosol_0)
   Genes: fig|106648.24.peg.1493 and unknown gene

255. 6-methyl-3-oxo-octanoyl-ACP:NADP+ oxidoreductase (rxn05364_c0), EC 1.1.1.0
   NADPH + 6-methyl-3-oxo-octanoyl-ACP + H+ => 6-methyl-3-hydroxy-octanoyl-ACP + NADP  (cytosol_0)
   Genes: unknown gene

256. 6-methyl-3-hydroxy-octanoyl-ACP hydro-lyase (rxn05365_c0), EC 4.2.1.0
   6-methyl-3-hydroxy-octanoyl-ACP => 6-methyl-trans-oct-2-enoyl-ACP + H2O  (cytosol_0)
   Genes: unknown gene

257. 6-methyl-trans-oct-2-enoyl-ACP:NAD+ oxidoreductase (A-specific) (rxn05434_c0), EC 1.3.1.0
   NADH + H+ + 6-methyl-trans-oct-2-enoyl-ACP => NAD + 6-methyl-octanoyl-ACP  (cytosol_0)
   Genes: fig|106648.24.peg.552

258. 3-Oxooctodecanoyl-ACP:malonyl-[acyl-carrier-protein] C-acyltransferase (decarboxylating) (rxn05460_c0), EC 2.3.1.0
   hexadecanoyl-acp + Malonyl-acyl-carrierprotein- => CO2 + ACP + 3-Oxooctodecanoyl-ACP  (cytosol_0)
   Genes: fig|106648.24.peg.1493 and unknown gene

259. 8-methyl-nonanoyl-ACP:malonyl-[acyl-carrier-protein] C-acyltransferase (decarboxylating) (rxn05421_c0), EC 2.3.1.0
   Malonyl-acyl-carrierprotein- + 8-methyl-nonanoyl-ACP => CO2 + ACP + 10-methyl-3-oxo-undecanoyl-ACP  (cytosol_0)
   Genes: fig|106648.24.peg.1493 and unknown gene

260. 10-methyl-undecanoyl-ACP:malonyl-[acyl-carrier-protein] C-acyltransferase (decarboxylating) (rxn05425_c0), EC 2.3.1.0
   Malonyl-acyl-carrierprotein- + 10-methyl-undecanoyl-ACP => CO2 + ACP + 12-methyl-3-oxo-tridecanoyl-ACP  (cytosol_0)
   Genes: fig|106648.24.peg.1493 and unknown gene

261. 5-methyl-3-oxo-hexanoyl-ACP:NADP+ oxidoreductase (rxn05385_c0), EC 1.1.1.0
   5-methyl-3-oxo-hexanoyl-ACP + H+ + NADPH => NADP + 5-methyl-3-hydroxy-hexanoyl-ACP  (cytosol_0)
   Genes: unknown gene

262. 5-methyl-3-hydroxy-hexanoyl-ACP hydro-lyase (rxn05386_c0), EC 4.2.1.0
   5-methyl-3-hydroxy-hexanoyl-ACP => H2O + 5-methyl-trans-hex-2-enoyl-ACP  (cytosol_0)
   Genes: unknown gene

263. 5-methyl-trans-hex-2-enoyl-ACP:NAD+ oxidoreductase (A-specific) (rxn05439_c0), EC 1.3.1.0
   NADH + H+ + 5-methyl-trans-hex-2-enoyl-ACP => NAD + 5-methyl-hexanoyl-ACP  (cytosol_0)
   Genes: fig|106648.24.peg.552

264. 4-methyl-3-oxo-hexanoyl-ACP:NADP+ oxidoreductase (rxn05360_c0), EC 1.1.1.0
   H+ + 4-methyl-3-oxo-hexanoyl-ACP + NADPH => NADP + 4-methyl-3-hydroxy-hexanoyl-ACP  (cytosol_0)
   Genes: unknown gene

265. 4-methyl-3-hydroxy-hexanoyl-ACP hydro-lyase (rxn05361_c0), EC 4.2.1.0
   4-methyl-3-hydroxy-hexanoyl-ACP => H2O + 4-methyl-trans-hex-2-enoyl-ACP  (cytosol_0)
   Genes: unknown gene

266. 4-methyl-trans-hex-2-enoyl-ACP:NAD+ oxidoreductase (A-specific) (rxn05433_c0), EC 1.3.1.0
   NADH + H+ + 4-methyl-trans-hex-2-enoyl-ACP => NAD + 4-methyl-hexanoyl-ACP  (cytosol_0)
   Genes: fig|106648.24.peg.552

267. citrate hydroxymutase (rxn00973_c0), EC 4.2.1.3
   Citrate <=> Isocitrate  (cytosol_0)
   Genes: unknown gene and fig|106648.24.peg.695 and unknown gene and fig|106648.24.peg.1890 and fig|106648.24.peg.1890

268. (S,S)-Butane-2,3-diol:NAD+ oxidoreductase (rxn02632_c0)
   NAD + (S,S)-2,3-Butanediol <=> NADH + H+ + (S)-Acetoin  (cytosol_0)
   Genes: fig|106648.24.peg.3354 or fig|106648.24.peg.3355

269. DNA replication (rxn13783_c0)
   => DNA replication  (cytosol_0)
   Genes: unknown genes and fig|106648.24.peg.4 and unknown gene and fig|106648.24.peg.1 and fig|106648.24.peg.2 and fig|106648.24.peg.2744 and unknown gene and fig|106648.24.peg.2550 and unknown gene and fig|106648.24.peg.568 and fig|106648.24.peg.1931 and unknown gene and fig|106648.24.peg.3821 and fig|106648.24.peg.381 and unknown gene and fig|106648.24.peg.3723 and fig|106648.24.peg.4121 and unknown genes and fig|106648.24.peg.3136

270. ATP:guanidinoethyyl-methyl-phosphate phosphotransferase (rxn03046_c0), EC 2.7.3.7
   ATP + Guanidinoethyl methyl phosphate <=> ADP + H+ + N'-Phosphoguanidinoethyl methyl phosphate  (cytosol_0)
   Genes: fig|106648.24.peg.1986 or fig|106648.24.peg.3249

271. Sulfate adenyltransferase (rxn09240_c0)
   H2O + ATP + GTP + Sulfate <=> Phosphate + PPi + GDP + H+ + APS  (cytosol_0)
   Genes: fig|106648.24.peg.880 and fig|106648.24.peg.879

272. AMP sulfite thioredoxin disulfide oxidoreductaseadenosine 5 phosphosulfate forming (rxn05256_c0), EC 1.8.4.10
   APS + trdrd => AMP + H+ + Sulfite + trdox  (cytosol_0)
   Genes: unknown gene and fig|106648.24.peg.3266

273. Deoxylimonate A-ring-lactonohydrolase (rxn06488_c0), EC 3.1.1.46
   H2O + Deoxylimonate <=> H+ + Deoxylimononic acid D-ring-lactone  (cytosol_0)
   Genes: fig|106648.24.peg.1406 or fig|106648.24.peg.1404 or fig|106648.24.peg.2542 or fig|106648.24.peg.1412 or fig|106648.24.peg.2562

274. Methylenediurea aminohydrolase (rxn03506_c0), EC 3.5.3.21
   H2O + Methylenediurea <=> NH3 + N-(Carboxyaminomethyl)urea  (cytosol_0)
   Genes: fig|106648.24.peg.2255

275. N-(Carboxyaminomethyl)urea aminohydrolase (rxn03507_c0), EC 3.5.3.21
   2 H+ + N-(Carboxyaminomethyl)urea <=> CO2 + N-(Aminomethyl)urea  (cytosol_0)
   Genes: fig|106648.24.peg.2255

276. succinate dehyrdogenase (rxn10126_c0)
   FADH2 + Ubiquinone-8 => FAD + H+ + Ubiquinol-8  (cytosol_0)
   Genes: (fig|106648.24.peg.3179 and fig|106648.24.peg.3180) or fig|106648.24.peg.3182 or fig|106648.24.peg.3181

277. rxn03463 (rxn03463_c0), EC 2.4.99.8
   CMP-N-acetylneuraminate + GT1a <=> CMP + H+ + GQ1  (cytosol_0)
   Genes: fig|106648.24.peg.976

278. ATP:nucleoside-phosphate phosphotransferase (rxn05814_c0), EC 2.7.4.4
   ATP + Nucleoside phosphate <=> ADP + NDP  (cytosol_0)
   Genes: fig|106648.24.peg.3967

279. Formate:dihydrofolate ligase (ADP-forming) (rxn01604_c0), EC 6.3.4.17
   ATP + Formate + Dihydrofolate <=> ADP + Phosphate + 10-Formyldihydrofolate  (cytosol_0)
   Genes: fig|106648.24.peg.3117

280. O3 acetyl L serine thiosulfate 2 amino 2 carboxyethyltransferase reducing L cysteine forming (rxn05733_c0), EC 2.5.1.47, 2.5.1.49
   H2S2O3 + O-Acetyl-L-serine + trdrd => Acetate + H+ + Sulfite + L-Cysteine + trdox  (cytosol_0)
   Genes: fig|106648.24.peg.2340

281. rxn03185 (rxn03185_c0), EC 2.4.99.8
   CMP-N-acetylneuraminate + GD1a <=> CMP + H+ + GT1b  (cytosol_0)
   Genes: fig|106648.24.peg.976

282. rxn02687 (rxn02687_c0), EC 1.1.1.379, 1.2.1.-
   NAD + (R)-Mandelate <=> NADH + H+ + Benzoylformate  (cytosol_0)
   Genes: fig|106648.24.peg.3845

283. reduced riboflavin NAD plus oxidoreductase (rxn08521_c0), EC 1.5.1.30, 1.5.1.41
   NADH + 2 H+ + Riboflavin <=> NAD + Reduced riboflavin  (cytosol_0)
   Genes: fig|106648.24.peg.1062

284. NAD kinase (dTTP) (rxn10060_c0), EC 2.7.1.23
   NAD + TTP <=> NADP + H+ + dTDP  (cytosol_0)
   Genes: fig|106648.24.peg.1445

285. methionyl aminopeptidase (rxn12638_c0)
   H2O + gly-pro-L => Glycine + L-Proline  (cytosol_0)
   Genes: (fig|106648.24.peg.2504 or fig|106648.24.peg.1311) or fig|106648.24.peg.4019 or fig|106648.24.peg.2406

286. (S)-2-methylbutanoyl-CoA:oxygen 2,3-oxidoreductase (rxn02268_c0), EC 1.3.99.2
   O2 + 2 2-Methylbutyryl-CoA <=> 2 H2O + 2 Tiglyl-CoA  (cytosol_0)
   Genes: fig|106648.24.peg.2240 or fig|106648.24.peg.2625

287. FACOAL150(anteiso) (rxn05248_c0), EC 6.2.1.3
   ATP + CoA + fa4 => PPi + AMP + fa4coa  (cytosol_0)
   Genes: fig|106648.24.peg.1550 or fig|106648.24.peg.225

288. lactate oxidation (rxn08792_c0), EC 1.1.2.3
   L-Lactate + Ubiquinone-8 => Pyruvate + Ubiquinol-8  (cytosol_0)
   Genes: fig|106648.24.peg.2469 or fig|106648.24.peg.3643 or fig|106648.24.peg.3031

289. Biuret amidohydrolase (rxn03848_c0), EC 3.5.1.84
   H2O + H+ + Biuret <=> CO2 + NH3 + Urea  (cytosol_0)
   Genes: fig|106648.24.peg.3489 or fig|106648.24.peg.189

290. D ribose aldose ketose isomerase (rxn00798_c0), EC 5.3.1.20
   D-Ribose <=> D-Ribulose  (cytosol_0)
   Genes: fig|106648.24.peg.627

291. 14-methyl-trans-pentadec-2-enoyl-ACP:NAD+ oxidoreductase (A-specific) (rxn05450_c0), EC 1.3.1.0
   NADH + H+ + 14-methyl-trans-pentadec-2-enoyl-ACP => NAD + 14-methyl-pentadecanoyl-ACP  (cytosol_0)
   Genes: fig|106648.24.peg.552

292. Undecaprenyl-diphospho-N-acetylmuramoyl-(N-acetylglucosamine)- (rxn03406_c0), EC 6.3.1.2
   ATP + NH3 + Undecaprenyl-diphospho-N-acetylmuramoyl-(N-acetylglucosamine)-L-alanyl-D-glutamyl-L-lysyl-D-alanyl-D-alanine => ADP + Phosphate + H+ + Undecaprenyl-diphospho-N-acetylmuramoyl-(N-acetylglucosamine)-L-alanyl-D-glutaminyl-L-lysyl-D-alanyl-D-alanine  (cytosol_0)
   Genes: fig|106648.24.peg.2848

293. 10-methyl-trans-undec-2-enoyl-ACP:NAD+ oxidoreductase (A-specific) (rxn05448_c0), EC 1.3.1.0
   NADH + H+ + 10-methyl-trans-undec-2-enoyl-ACP => NAD + 10-methyl-undecanoyl-ACP  (cytosol_0)
   Genes: fig|106648.24.peg.552

294. 6-methyl-trans-hept-2-enoyl-ACP:NAD+ oxidoreductase (A-specific) (rxn05446_c0), EC 1.3.1.0
   NADH + H+ + 6-methyl-trans-hept-2-enoyl-ACP => NAD + 6-methyl-heptanoyl-ACP  (cytosol_0)
   Genes: fig|106648.24.peg.552

295. guanylate kinase (GMP:dATP) (rxn09562_c0)
   H+ + dATP + GMP <=> GDP + dADP  (cytosol_0)
   Genes: fig|106648.24.peg.3967

296. rxn03282 (rxn03282_c0), EC 1.1.1.1
   NAD + 5beta-Cholestane-3alpha,7alpha,26-triol <=> NADH + H+ + 3alpha,7alpha-Dihydroxy-5beta-cholestan-26-al  (cytosol_0)
   Genes: fig|106648.24.peg.2560 or fig|106648.24.peg.2546 or fig|106648.24.peg.100 or fig|106648.24.peg.4265 or fig|106648.24.peg.1638 or fig|106648.24.peg.1024

297. acyl-CoA dehydrogenase (octanoyl-CoA) (rxn10011_c0)
   NADH + H+ + (2E)-Octenoyl-CoA => NAD + Octanoyl-CoA  (cytosol_0)
   Genes: fig|106648.24.peg.2625 or fig|106648.24.peg.2240

298. RNA transcription (rxn13784_c0)
   => RNA transcription  (cytosol_0)
   Genes: fig|106648.24.peg.3792 and unknown genes and fig|106648.24.peg.4359 and unknown gene and fig|106648.24.peg.3088 and fig|106648.24.peg.4054 and fig|106648.24.peg.1029 and fig|106648.24.peg.3982 and unknown gene and fig|106648.24.peg.4055 and unknown gene and fig|106648.24.peg.484

299. rxn02260 (rxn02260_c0), EC 3.1.2.4, 6.2.1.-
   ADP + Phosphate + 3-Hydroxypropanoyl-CoA <=> ATP + CoA + H+ + Hydracrylic acid  (cytosol_0)
   Genes: fig|106648.24.peg.2238

300. aldehyde dehydrogenase (aminoacetaldehyde, NAD) (rxn05735_c0)
   H2O + NAD + Aminoacetaldehyde => NADH + Glycine + 2 H+  (cytosol_0)
   Genes: fig|106648.24.peg.3808 or fig|106648.24.peg.1613 or fig|106648.24.peg.2220 or fig|106648.24.peg.2564 or fig|106648.24.peg.1465 or fig|106648.24.peg.2988 or fig|106648.24.peg.244 or fig|106648.24.peg.2938 or fig|106648.24.peg.3409

301. aminopeptidase (rxn12643_c0), EC 3.4.13.18
   H2O + Ala-Leu => L-Alanine + L-Leucine  (cytosol_0)
   Genes: (fig|106648.24.peg.1311 or fig|106648.24.peg.2504) or fig|106648.24.peg.4019 or fig|106648.24.peg.2406

302. 3',5'-Cyclic-nucleotide 5'-nucleotidohydrolase (rxn02334_c0), EC 3.1.4.17
   H2O + 3',5'-Cyclic nucleotide <=> Nucleoside 5'-phosphate  (cytosol_0)
   Genes: fig|106648.24.peg.263

303. Secondary_alcohol:NAD+ oxidoreductase (rxn05872_c0), EC 1.1.1.1
   NAD + Secondary alcohol <=> NADH + H+ + Ketone  (cytosol_0)
   Genes: fig|106648.24.peg.1024 or fig|106648.24.peg.1638 or fig|106648.24.peg.100 or fig|106648.24.peg.4265 or fig|106648.24.peg.2546 or fig|106648.24.peg.2560

304. acyl-CoA dehydrogenase (tetradecanoyl-CoA) (rxn10014_c0)
   NADH + H+ + (2E)-Tetradecenoyl-CoA => NAD + Myristoyl-CoA  (cytosol_0)
   Genes: fig|106648.24.peg.2625 or fig|106648.24.peg.2240

305. FACOAL170(anteiso) (rxn05251_c0), EC 6.2.1.3
   ATP + CoA + fa12 => PPi + AMP + fa12coa  (cytosol_0)
   Genes: fig|106648.24.peg.1550 or fig|106648.24.peg.225

306. Protein biosynthesis (rxn13782_c0)
   => Protein biosynthesis  (cytosol_0)
   Genes: fig|106648.24.peg.3525 and fig|106648.24.peg.3274 and fig|106648.24.peg.1011 and fig|106648.24.peg.366 and fig|106648.24.peg.587 and fig|106648.24.peg.466 and fig|106648.24.peg.4059 and fig|106648.24.peg.3810 and fig|106648.24.peg.3233 and fig|106648.24.peg.4301 and fig|106648.24.peg.3234 and (fig|106648.24.peg.1723 or fig|106648.24.peg.418) and fig|106648.24.peg.2795 and unknown gene and fig|106648.24.peg.1014 and unknown gene and fig|106648.24.peg.485 and fig|106648.24.peg.3951 and fig|106648.24.peg.470 and fig|106648.24.peg.3684 and fig|106648.24.peg.3809 and fig|106648.24.peg.474 and fig|106648.24.peg.463 and fig|106648.24.peg.2657 and fig|106648.24.peg.997 and fig|106648.24.peg.786 and fig|106648.24.peg.816 and fig|106648.24.peg.815 and fig|106648.24.peg.467 and fig|106648.24.peg.3276 and fig|106648.24.peg.471 and fig|106648.24.peg.4360 and fig|106648.24.peg.4285 and fig|106648.24.peg.473 and fig|106648.24.peg.1843 and fig|106648.24.peg.458 and fig|106648.24.peg.1010 and fig|106648.24.peg.482 and fig|106648.24.peg.3524 and fig|106648.24.peg.832 and fig|106648.24.peg.475 and fig|106648.24.peg.316 and fig|106648.24.peg.4057 and fig|106648.24.peg.8 and fig|106648.24.peg.3894 and fig|106648.24.peg.468 and fig|106648.24.peg.805 and fig|106648.24.peg.2013 and fig|106648.24.peg.3948 and fig|106648.24.peg.478 and fig|106648.24.peg.480 and fig|106648.24.peg.1312 and fig|106648.24.peg.464 and fig|106648.24.peg.148 and fig|106648.24.peg.461 and fig|106648.24.peg.469 and fig|106648.24.peg.476 and fig|106648.24.peg.459 and fig|106648.24.peg.465 and fig|106648.24.peg.483 and fig|106648.24.peg.3275 and fig|106648.24.peg.652 and unknown gene and fig|106648.24.peg.570 and fig|106648.24.peg.460 and fig|106648.24.peg.824 and fig|106648.24.peg.462 and fig|106648.24.peg.477 and fig|106648.24.peg.2656 and fig|106648.24.peg.481 and fig|106648.24.peg.3895 and fig|106648.24.peg.1756 and fig|106648.24.peg.472 and unknown gene and fig|106648.24.peg.2658 and fig|106648.24.peg.823 and unknown gene

307. aldehyde dehydrogenase (glyoxylate, NAD) (rxn05734_c0)
   H2O + NAD + Glyoxalate <=> NADH + 2 H+ + Oxalate  (cytosol_0)
   Genes: fig|106648.24.peg.2988 or fig|106648.24.peg.244 or fig|106648.24.peg.2938 or fig|106648.24.peg.3409 or fig|106648.24.peg.3808 or fig|106648.24.peg.1613 or fig|106648.24.peg.2220 or fig|106648.24.peg.2564 or fig|106648.24.peg.1465

308. ATP:anthranilate N-adenylyltransferase (rxn00721_c0), EC 2.7.7.55
   ATP + Anthranilate <=> PPi + H+ + N-Adenylylanthranilate  (cytosol_0)
   Genes: fig|106648.24.peg.1860

309. Lysophospholipase L2 (2-acylglycerophosphoglycerol, n-C14:1) (rxn08847_c0), EC 3.1.1.5
   H2O + 2-Acyl-sn-glycero-3-phosphoglycerol tetradec-7-enoyl => H+ + Glycerophosphoglycerol + tetradecenoate  (cytosol_0)
   Genes: fig|106648.24.peg.2542 or fig|106648.24.peg.1406 or fig|106648.24.peg.1404 or fig|106648.24.peg.2562 or fig|106648.24.peg.1412

310. acyl-CoA dehydrogenase (hexadecanoyl-CoA) (rxn05732_c0)
   NADH + H+ + (2E)-Hexadecenoyl-CoA => NAD + Palmitoyl-CoA  (cytosol_0)
   Genes: fig|106648.24.peg.2625 or fig|106648.24.peg.2240

311. Adenosine 3 5 bisphosphate 3 phosphohydrolase (rxn00137_c0), EC 3.1.3.7
   H2O + Adenosine 3-5-bisphosphate => Phosphate + AMP  (cytosol_0)
   Genes: fig|106648.24.peg.2431

312. acyl-CoA dehydrogenase (decanoyl-CoA) (rxn10012_c0)
   NADH + H+ + (2E)-Decenoyl-CoA => NAD + Decanoyl-CoA  (cytosol_0)
   Genes: fig|106648.24.peg.2240 or fig|106648.24.peg.2625

313. UDPglucosamine 4-epimerase (rxn02737_c0), EC 5.1.3.16
   UDP-glucosamine <=> UDP-galactosamine  (cytosol_0)
   Genes: fig|106648.24.peg.2121 or fig|106648.24.peg.92

314. 2-Oxoaldehyde:NAD+ 2-oxidoreductase (rxn05975_c0), EC 1.2.1.23
   H2O + NAD + 2-Oxoaldehyde <=> NADH + 2 H+ + 2-Oxo acid  (cytosol_0)
   Genes: fig|106648.24.peg.2991

315. ATP:erythritol 4-phosphotransferase (rxn01754_c0), EC 2.7.1.27
   ATP + Phycite <=> ADP + D-Erythritol 4-phosphate  (cytosol_0)
   Genes: fig|106648.24.peg.3488

316. rxn04132 (rxn04132_c0)
   H2O + 5-Hydroxyisourate => CO2 + H+ + (R)-Allantoin  (cytosol_0)
   Genes: unknown gene

317. ATP:viomycin O-phosphotransferase (rxn02576_c0), EC 2.7.1.103
   ATP + Viomycin <=> ADP + H+ + O-Phosphoviomycin  (cytosol_0)
   Genes: fig|106648.24.peg.1076

318. Se-Adenosylselenohomocysteine hydrolase (rxn03378_c0), EC 3.3.1.1
   H2O + Se-Adenosylselenohomocysteine <=> Adenosine + Selenohomocysteine  (cytosol_0)
   Genes: fig|106648.24.peg.1768

319. D glucose aldose ketose isomerase (rxn00223_c0), EC 5.3.1.5
   D-Glucose <=> D-Fructose  (cytosol_0)
   Genes: fig|106648.24.peg.91

320. Lysophospholipase L2 (2-acylglycerophosphoethanolamine, n-C14:1) (rxn08840_c0), EC 3.1.1.5
   H2O + 2-Acyl-sn-glycero-3-phosphoethanolamine tetradec-7-enoyl => H+ + Glycerophosphoethanolamine + tetradecenoate  (cytosol_0)
   Genes: fig|106648.24.peg.1412 or fig|106648.24.peg.2562 or fig|106648.24.peg.1406 or fig|106648.24.peg.1404 or fig|106648.24.peg.2542

321. ATP:protein-L-histidine N(pi)-phosphotransferase (rxn06197_c0), EC 2.7.13.1
   ATP + Protein histidine <=> ADP + H+ + Protein N-pros-phosphohistidine  (cytosol_0)
   Genes: fig|106648.24.peg.3627

322. FACOAL140(ISO) (rxn05247_c0), EC 6.2.1.3
   ATP + CoA + fa1 => PPi + AMP + fa1coa  (cytosol_0)
   Genes: fig|106648.24.peg.225 or fig|106648.24.peg.1550

323. Dimethylallyl-diphosphate:aspulvinone-E dimethylallyltransferase (rxn02693_c0), EC 2.5.1.35
   2 DMAPP + Aspulvinone E <=> 2 PPi + 2 H+ + Aspulvinone H  (cytosol_0)
   Genes: fig|106648.24.peg.1411

324. rxn06750 (rxn06750_c0), EC 2.4.99.8
   CMP-N-acetylneuraminate + GM2 <=> CMP + H+ + GD2  (cytosol_0)
   Genes: fig|106648.24.peg.976

325. 3,4-dihydroxy-L-phenylalanine:oxygen oxidoreductase (deaminating) (rxn14282_c0), EC 1.13.12.15
   O2 + 2 L-Dopa <=> 2 NH3 + 2 3-(3,4-Dihydroxyphenyl)pyruvate  (cytosol_0)
   Genes: fig|106648.24.peg.1481

326. 4-methyl-trans-pent-2-enoyl-ACP:NAD+ oxidoreductase (A-specific) (rxn05445_c0), EC 1.3.1.0
   NADH + H+ + 4-methyl-trans-pent-2-enoyl-ACP => NAD + 4-methyl-pentanoyl-ACP  (cytosol_0)
   Genes: fig|106648.24.peg.552

327. 12-methyl-trans-tridec-2-enoyl-ACP:NAD+ oxidoreductase (A-specific) (rxn05449_c0), EC 1.3.1.0
   NADH + H+ + 12-methyl-trans-tridec-2-enoyl-ACP => NAD + 12-methyl-tridecanoyl-ACP  (cytosol_0)
   Genes: fig|106648.24.peg.552

328. [Protein]-L-serine epimerase (rxn06870_c0), EC 5.1.1.16
   Protein serine <=> [Protein]-D-serine  (cytosol_0)
   Genes: fig|106648.24.peg.397

329. FACOAL170(ISO) (rxn05252_c0), EC 6.2.1.3
   ATP + CoA + fa11 => PPi + AMP + fa11coa  (cytosol_0)
   Genes: fig|106648.24.peg.225 or fig|106648.24.peg.1550

330. cyclic 2,3-diphosphoglycerate synthase (rxn02362_c0), EC 4.6.1.-
   ATP + DPG <=> ADP + Phosphate + H+ + cDPG  (cytosol_0)
   Genes: fig|106648.24.peg.2012

331. CMP N acetylneuraminate alpha N acetylneuraminyl 2 3 beta D galactoside alpha 2 8 N acetylneuraminyltransferase (rxn06728_c0), EC 2.4.99.8
   CMP-N-acetylneuraminate + alpha-N-Acetylneuraminyl-2,3-beta-D-galactosyl-R <=> CMP + H+ + alpha-N-Acetylneuraminyl-2,8-alpha-N-acetylneuraminyl-2,3-beta-D- galactosyl-R  (cytosol_0)
   Genes: fig|106648.24.peg.976

332. Lysophospholipase L1 (2-acylglycerophosphoethanolamine, n-C18:0) (periplasm) (rxn08808_c0), EC 3.1.1.5
   H2O + H+ + L-2-Lysophosphatidylethanolamine => Glycerophosphoethanolamine + ocdca  (cytosol_0)
   Genes: fig|106648.24.peg.2542 or fig|106648.24.peg.1404 or fig|106648.24.peg.1406 or fig|106648.24.peg.2562 or fig|106648.24.peg.1412

333. D glucose 6 phosphate aldose ketose isomerase (rxn00558_c0), EC 5.3.1.9
   D-glucose-6-phosphate <=> D-fructose-6-phosphate  (cytosol_0)
   Genes: fig|106648.24.peg.91

334. ADP:D-fructose-6-phosphate 1-phosphotransferase (rxn04043_c0), EC 2.7.1.146
   ADP + D-fructose-6-phosphate <=> AMP + 2 H+ + D-fructose-1,6-bisphosphate  (cytosol_0)
   Genes: fig|106648.24.peg.2477

335. beta D fructose 2 6 bisphosphate 2 phosphohydrolase (rxn00550_c0), EC 3.1.3.46
   H2O + D-Fructose 2,6-bisphosphate <=> Phosphate + 2 H+ + D-fructose-6-phosphate  (cytosol_0)
   Genes: fig|106648.24.peg.4311

336. Acetyl-CoA:chloramphenicol O3-acetyltransferase (rxn02199_c0), EC 2.3.1.28
   Acetyl-CoA + Chloramphenicol <=> CoA + Chloramphenicol 3-acetate  (cytosol_0)
   Genes: fig|106648.24.peg.3645

337. S-Methyl-3-phospho-1-thio-D-glycerate phosphohydrolase (rxn03002_c0), EC 3.1.3.14
   H2O + S-Methyl-3-phospho-1-thio-D-glycerate <=> Phosphate + H+ + S-Methyl-1-thio-D-glycerate  (cytosol_0)
   Genes: fig|106648.24.peg.4065 or fig|106648.24.peg.3548

338. Lysolecithin 2,3-acylmutase (rxn02391_c0), EC 5.4.1.1
   3-Lysolecithin <=> 2-Lysolecithin  (cytosol_0)
   Genes: fig|106648.24.peg.4142

339. FACOAL150(ISO) (rxn05249_c0), EC 6.2.1.3
   ATP + CoA + fa3 => PPi + AMP + fa3coa  (cytosol_0)
   Genes: fig|106648.24.peg.1550 or fig|106648.24.peg.225

340. Dihydrolipoamide:NAD+ oxidoreductase (rxn01241_c0), EC 1.8.1.4
   NAD + Dihydrolipoamide <=> NADH + H+ + Lipoamide  (cytosol_0)
   Genes: fig|106648.24.peg.3669 or fig|106648.24.peg.3176 or fig|106648.24.peg.3356

341. UDPgalactose D galactosyl 1 4 beta D glucosyl R beta 1 3 galactosyltransferase (rxn06690_c0), EC 2.4.1.179
   UDP-galactose + D-Galactosyl-1,4-beta-D-glucosyl-R <=> UDP + D-Galactosyl-1,3-beta-D-galactosyl-1,4-beta-D-glucosyl-R  (cytosol_0)
   Genes: fig|106648.24.peg.2464

342. Lysophospholipase L2 (2-acylglycerophosphotidate, n-C14:1) (rxn08819_c0), EC 3.1.1.5
   H2O + 2-tetradec-7-enoyl-sn-glycerol 3-phosphate => 2 H+ + Glycerol-3-phosphate + tetradecenoate  (cytosol_0)
   Genes: fig|106648.24.peg.1406 or fig|106648.24.peg.1404 or fig|106648.24.peg.2542 or fig|106648.24.peg.1412 or fig|106648.24.peg.2562

343. Aminoacyl-tRNA aminoacylhydrolase (rxn06624_c0), EC 3.1.1.29
   H2O + N-Substituted aminoacyl-tRNA <=> H+ + tRNA + N-Substituted amino acid  (cytosol_0)
   Genes: fig|106648.24.peg.2473

344. 8-methyl-trans-non-2-enoyl-ACP:NAD+ oxidoreductase (A-specific) (rxn05447_c0), EC 1.3.1.0
   NADH + H+ + 8-methyl-trans-non-2-enoyl-ACP => NAD + 8-methyl-nonanoyl-ACP  (cytosol_0)
   Genes: fig|106648.24.peg.552

345. Undecaprenyl-diphospho-N-acetylmuramoyl-(N-acetylglucosamine)- (rxn03409_c0), EC 6.3.1.2
   ATP + NH3 + Undecaprenyl-diphospho-N-acetylmuramoyl--N-acetylglucosamine-L-ala-D-glu-meso-2-6-diaminopimeloyl-D-ala-D-ala => ADP + Phosphate + H+ + Undecaprenyl-diphospho-N-acetylmuramoyl-(N-acetylglucosamine)-L-alanyl-D-glutaminyl-meso-2,6-diaminopimeloyl-D-alanyl-D-alanine  (cytosol_0)
   Genes: fig|106648.24.peg.2848

346. acyl-CoA dehydrogenase (dodecanoyl-CoA) (rxn10013_c0)
   NADH + H+ + (2E)-Dodecenoyl-CoA => NAD + Lauroyl-CoA  (cytosol_0)
   Genes: fig|106648.24.peg.2625 or fig|106648.24.peg.2240

347. adenylate kinase (Inorganic triphosphate) (rxn10052_c0)
   AMP + Triphosphate <=> ADP + PPi  (cytosol_0)
   Genes: fig|106648.24.peg.3164

348. rxn04133 (rxn04133_c0)
   H2O + 5-Hydroxyisourate => CO2 + H+ + Allantoin  (cytosol_0)
   Genes: unknown gene

349. hydrogen peroxide reductase (thioredoxin) (rxn09296_c0), EC 1.11.1.-
   H2O2 + trdrd => 2 H2O + trdox  (cytosol_0)
   Genes: fig|106648.24.peg.2409 or fig|106648.24.peg.829

350. protein dithiol NADP plus oxidoreductase (rxn06526_c0), EC 1.8.1.8
   NADP + Protein dithiol <=> NADPH + H+ + Protein disulfide  (cytosol_0)
   Genes: fig|106648.24.peg.2408

351. Cystathionine L-homocysteine-lyase (deaminating) (rxn00950_c0), EC 4.4.1.8
   H2O + Cystathionine => NH3 + Pyruvate + Homocysteine  (cytosol_0)
   Genes: fig|106648.24.peg.455

352. Ferredoxin:NADP+ oxidoreductase (rxn05937_c0), EC 1.18.1.2
   NADP + H+ + Reducedferredoxin <=> NADPH + Oxidizedferredoxin  (cytosol_0)
   Genes: fig|106648.24.peg.863 or fig|106648.24.peg.1422

353. trans-Octodec-2-enoyl-ACP:NAD+ oxidoreductase (A-specific) (rxn05464_c0), EC 1.3.1.0
   NADH + H+ + trans-Octodec-2-enoyl-ACP => NAD + Octodecanoyl-ACP  (cytosol_0)
   Genes: fig|106648.24.peg.552

354. 10 Hydroxystearate 10 hydro lyase (rxn02023_c0), EC 4.2.1.53
   (R)-10-Hydroxystearate <=> H2O + Oleate  (cytosol_0)
   Genes: fig|106648.24.peg.3762

355. rxn06759 (rxn06759_c0), EC 2.4.99.8
   CMP-N-acetylneuraminate + GM1 <=> CMP + H+ + GD1b  (cytosol_0)
   Genes: fig|106648.24.peg.976

356. Pentanamide amidohydrolase (rxn02105_c0), EC 3.5.1.50
   H2O + Valeramide <=> NH3 + Valerate  (cytosol_0)
   Genes: fig|106648.24.peg.2908 or fig|106648.24.peg.1646 or fig|106648.24.peg.3472

357. S-Alkyl-L-cysteine S-oxide alkyl-sulfenate-lyase (rxn06517_c0), EC 4.4.1.4
   S-Alkyl-L-cysteine S-oxide <=> Dehydroalanine + Alkyl sulfenate  (cytosol_0)
   Genes: fig|106648.24.peg.455

358. 3-Hydroxy-2-methylpropanoyl-CoA hydrolase (rxn02406_c0), EC 3.1.2.4
   H2O + 3-Hydroxyisobutyryl-CoA <=> CoA + 2 H+ + 3-Hydroxyisobutyrate  (cytosol_0)
   Genes: fig|106648.24.peg.2238

359. 3-Hydroxy-2-methylpropanoate:NAD+ oxidoreductase (rxn01480_c0), EC 1.1.1.31
   NAD + 3-Hydroxyisobutyrate <=> NADH + H+ + 3-Oxo-2-methylpropanoate  (cytosol_0)
   Genes: fig|106648.24.peg.2242 or (fig|106648.24.peg.4033 or fig|106648.24.peg.2207 or fig|106648.24.peg.3703 or fig|106648.24.peg.1122 or fig|106648.24.peg.2627) or fig|106648.24.peg.2242

360. 2-Methyl-3-oxopropanoate:NAD+ oxidoreductase (CoA-propanoylating) (rxn00671_c0), EC 1.2.1.27
   NAD + CoA + 3-Oxo-2-methylpropanoate <=> NADH + CO2 + Propionyl-CoA  (cytosol_0)
   Genes: fig|106648.24.peg.2243

361. 2 dehydropantoate formaldehyde lyase 3 methyl 2 oxobutanoate forming (rxn00905_c0), EC 2.1.2.11, 4.1.2.12
   2-Dehydropantoate <=> Formaldehyde + 3-Methyl-2-oxobutanoate  (cytosol_0)
   Genes: fig|106648.24.peg.2676

362. formaldehyde:NAD+ oxidoreductase (mycothiol-formylating) (rxn03618_c0), EC 1.2.1.-, 1.2.1.66
   NAD + Formaldehyde + Mycothiol <=> NADH + H+ + S-Formylmycothiol  (cytosol_0)
   Genes: fig|106648.24.peg.3845

363. 2C methyl D erythritol 2 4 cyclodiphosphate dehydratase (rxn05293_c0)
   2-C-methyl-D-erythritol2-4-cyclodiphosphate + NADH + H+ => NAD + 1-Hydroxy-2-methyl-2-butenyl 4-diphosphate + H2O  (cytosol_0)
   Genes: unknown gene

364. trans-hexaprenyltranstransferase (rxn03891_c0), EC 2.5.1.-, 2.5.1.30
   all-trans-Hexaprenyl diphosphate + Isopentenyldiphosphate => H+ + PPi + all-trans-Heptaprenyl diphosphate  (cytosol_0)
   Genes: unknown gene

365. 2-octaprenyl-6-methoxyphenol hydroxylase (rxn12224_c0)
   O2 + 2-Octaprenyl-6-methoxyphenol => H2O + 2-Octaprenyl-6-methoxy-1,4-benzoquinone  (cytosol_0)
   Genes: unknown gene

366. 2-octaprenylphenol hydroxylase (rxn12225_c0)
   O2 + 2 2-Octaprenylphenol => 2 2-Octaprenyl-6-hydroxyphenol  (cytosol_0)
   Genes: unknown gene

367. LPS heptose kinase I (LPS core synthesis) (rxn08708_c0)
   ATP + heptosyl-heptosyl-kdo2-lipidA => ADP + phospho-heptosyl-heptosyl-kdo2-lipidA + 4 H+  (cytosol_0)
   Genes: unknown gene

368. heptosyltransferase III (LPS core synthesis) (rxn08712_c0)
   phospho-heptosyl-heptosyl-kdo2-lipidA + ADP-L-glycero-D-manno-heptose => heptosyl-phospho-heptosyl-heptosyl-kdo2-lipidA + ADP  (cytosol_0)
   Genes: unknown gene

369. LPS heptose kinase II (LPS core synthesis) (rxn08709_c0)
   heptosyl-phospho-heptosyl-heptosyl-kdo2-lipidA + ATP => ADP + phospho-heptosyl-phospho-heptosyl-heptosyl-kdo2-lipidA + H+  (cytosol_0)
   Genes: unknown gene

370. 3-deoxy-D-manno-octulosonic acid transferase III (LPS core biosynthesis) (rxn08954_c0)
   CMP-KDO + phospho-heptosyl-phospho-heptosyl-heptosyl-kdo2-lipidA => H+ + kdo-phospho-heptosyl-phospho-heptosyl-heptosyl-kdo2-lipidA + CMP  (cytosol_0)
   Genes: unknown gene

371. rhamnosyltransferase I (LPS core biosynthesis) (rxn09225_c0)
   dTDP-rhamnose + 4 H+ + kdo-phospho-heptosyl-phospho-heptosyl-heptosyl-kdo2-lipidA => inner core oligosaccharide lipid A + dTDP  (cytosol_0)
   Genes: unknown gene

372. glucosyltransferase I (LPS core synthesis) (rxn08618_c0)
   inner core oligosaccharide lipid A + UDP-glucose => UDP + glucosyl-inner core oligosaccharide lipid A + 4 H+  (cytosol_0)
   Genes: unknown gene

373. galactosyltransferase I (LPS core synthesis) (rxn08583_c0)
   UDP-glucose + glucosyl-inner core oligosaccharide lipid A => galactosyl-glucosyl-inner core oligosaccharide lipid A + UDP  (cytosol_0)
   Genes: unknown gene

374. glucosyltransferase II (LPS core synthesis) (rxn08619_c0)
   UDP-glucose + galactosyl-glucosyl-inner core oligosaccharide lipid A => UDP + glucosyl-galactosyl-glucosyl-inner core oligosaccharide lipid A  (cytosol_0)
   Genes: unknown gene

375. glucosyltransferase III (LPS core synthesis) (rxn08620_c0)
   glucosyl-galactosyl-glucosyl-inner core oligosaccharide lipid A + UDP-glucose => glucosyl-glucosyl-galactosyl-glucosyl-inner core oligosaccharide lipid A + UDP  (cytosol_0)
   Genes: unknown gene

376. heptosyltransferase IV (LPS core synthesis) (rxn08713_c0)
   glucosyl-glucosyl-galactosyl-glucosyl-inner core oligosaccharide lipid A + ADP-L-glycero-D-manno-heptose => core oligosaccharide lipid A + ADP  (cytosol_0)
   Genes: unknown gene

377. Malonyl-CoA:anthranilate N-malonyltransferase (rxn00730_c0), EC 2.3.1.113
   Malonyl-CoA + Anthranilate <=> CoA + N-Malonylanthranilate  (cytosol_0)
   Genes: fig|106648.24.peg.3115

378. biotin-carboxyl-carrier-protein:carbon-dioxide ligase (ADP-forming) (rxn06672_c0), EC 6.3.4.14
   ATP + H2CO3 + Holo-[carboxylase] <=> ADP + Phosphate + H+ + Carboxybiotin-carboxyl-carrier protein  (cytosol_0)
   Genes: unknown gene and (fig|106648.24.peg.2420 or fig|106648.24.peg.3826) and (fig|106648.24.peg.3826 or fig|106648.24.peg.2421) and unknown gene

379. Acetyl-CoA:carbon-dioxide ligase (ADP-forming) (rxn06673_c0), EC 6.4.1.2
   Acetyl-CoA + Carboxybiotin-carboxyl-carrier protein => Malonyl-CoA + Holo-[carboxylase]  (cytosol_0)
   Genes: fig|106648.24.peg.831 and fig|106648.24.peg.3693